# Polyamine metabolism > putrescine biosynthesis > plastidial/nuclear pathway > agmatine iminohydrolase

Organism: Solanum lycopersicum
Source: MapMan bin assignment (MapMan store resource 539)

Genes assigned to this bin (1):
- LOC101267493 (agmatine deiminase)

Identifier: 8.1.1.2
Parent bin: Polyamine metabolism > putrescine biosynthesis > plastidial/nuclear pathway
